EMBL GEMs Legionella lansingensis DSM 19556 ATCC 49751: Citric Acid Cycle
Organism: Legionella lansingensis DSM 19556 ATCC 49751
11 reactions and 17 genes.
The model file names no subsystems; reactions are grouped by the subsystem or pathway that their identifiers have in BiGG, VMH, KEGG or MetaCyc, so a group may be only a fragment of its pathway.

1. Oxoglutarate dehydrogenase (dihydrolipoamide S-succinyltransferase), EC 2.3.1.61
   CoA + S Succinyldihydrolipoamide => Succinyl-CoA + Dihydrolipoamide  (cytosol)
   Genes: WP_028372634.1

2. Succinyl-CoA synthetase (ADP-forming), EC 6.2.1.5
   ATP + CoA + Succinate <=> ADP + Phosphate + Succinyl-CoA  (cytosol)
   Genes: WP_028372632.1 and WP_028372633.1

3. Fumarase, EC 4.2.1.2
   Fumarate + H2O <=> L-Malate  (cytosol)
   Genes: WP_028372415.1 or (WP_028373851.1 and WP_035915892.1)

4. Malate dehydrogenase, EC 1.1.1.37
   L-Malate + NAD+ <=> H+ + NADH + Oxaloacetate  (cytosol)
   Genes: WP_028372119.1

5. Citrate synthase, EC 2.3.3.3
   Acetyl-CoA + H2O + Oxaloacetate => Citrate + CoA + H+  (cytosol)
   Genes: WP_028374246.1

6. Aconitase, EC 4.2.1.3
   Citrate <=> Isocitrate  (cytosol)
   Genes: WP_028373086.1

7. Aconitase (half-reaction B, Isocitrate hydro-lyase), EC 4.2.1.3
   Cis-Aconitate + H2O <=> Isocitrate  (cytosol)
   Genes: WP_028373086.1

8. Isocitrate dehydrogenase (NADP), EC 1.1.1.42
   Isocitrate + NADP+ <=> 2-Oxoglutarate + CO2 + NADPH  (cytosol)
   Genes: WP_028374264.1

9. 2-Oxogluterate dehydrogenase, EC 2.3.1.61
   2-Oxoglutarate + CoA + NAD+ => CO2 + NADH + Succinyl-CoA  (cytosol)
   Genes: (WP_028372460.1 and WP_028372634.1 and WP_028372635.1) or (WP_028372634.1 and WP_028372635.1 and WP_028374040.1)

10. Aconitase (half-reaction A, Citrate hydro-lyase), EC 4.2.1.3
   Citrate <=> Cis-Aconitate + H2O  (cytosol)
   Genes: WP_028373086.1

11. Succinate dehydrogenase, EC 1.3.5.1
   FADH2 + Fumarate => FAD + Succinate  (cytosol)
   Genes: WP_028372636.1 and WP_028372637.1 and WP_028372638.1 and WP_028372639.1